Organism: Bos taurus

Ligands in cell-cell communication lists:
- XCL1: listed by ConnectomeDB2025; inferred from the human pair; PMID 11446740, 9632725
- XCL2: listed by ConnectomeDB2025; inferred from the human pair; PMID 9632725

Receptor: XCR1